FMN biosynthesis in Exophiala aquamarina CBS 119918

Class: Cofactor biosynthesis. Proteins placed by automatic annotation (unreviewed entries).

Sub-pathway: FMN from riboflavin (ATP route)
Step 1 of 1: riboflavin kinase (EC 2.7.1.26). Genes: A1O9_09596 (A0A072P2V1), A1O9_09743 (A0A072P3T5)
  riboflavin + ATP = FMN + ADP + H(+) [RHEA:14357]
